# Streptomycin biosynthesis - Vibrio spartinae
KEGG pathway vsr00521
Organism: Vibrio spartinae (Prokaryotes > Bacteria > other Gammaproteobacteria > Vibrio)
Derived from the reference map by orthology, which does not show that the pathway is active here.
Class: Metabolism > Biosynthesis of other secondary metabolites

Streptomycin is an aminocyclitol-aminoglycoside antibiotic produced by Streptomyces griseus. Streptomycin consists of aminocyclitol (streptidine), 6-deoxyhexose (streptose), and N-methyl-L-glucosamine moieties, which are formed by independent biosynthetic pathways. All of the moieties are derived from D-glucose. The streptidine moiety is synthesized via myo-inositol, which is then oxidized at C-1 and transaminated to give scyllo-inosamine. After phosphorylation, the compound is transamidinated by arginine. The same procedure is repeated at the C-3 position. The streptose moiety is made from D-glucose via a dTDP-glucose pathway. The exact biosynthetic route for the N-methyl-L-glucosamine moiety is unknown, though the biosynthetic gene cluster have been proposed.

## Reactions
* D-Glucose 1-phosphate <=> D-Glucose 6-phosphate (R08639, EC 5.4.2.2). Catalysed by phosphoglucomutase: pgm (Vspart_02358).
* 1D-myo-Inositol 3-phosphate => myo-Inositol. 1D-myo-Inositol 3-phosphate + H2O <=> myo-Inositol + Orthophosphate (R01187, EC 3.1.3.25). Catalysed by myo-inositol-1(or 4)-monophosphatase: suhB_1 (Vspart_00743), suhB_2 (Vspart_01770).
* D-Glucose => D-Glucose 6-phosphate. ATP + D-Glucose <=> ADP + D-Glucose 6-phosphate (R00299, EC 2.7.1.2). Catalysed by glucokinase: glk (Vspart_01920).
